A KEGG organism pathway
Organism: Galbibacter sp. BG1 (Prokaryotes > Bacteria > Bacteroidota > Galbibacter)
Derived from the reference map by orthology, which does not show that the pathway is active here.
Only part of this genome's gene assignments is listed here.

[Reactions]
  UDP-glucose <=> UDP-glucuronate. UDP-glucose + H2O + 2 NAD+ <=> UDP-glucuronate + 2 NADH + 2 H+ (R00286, EC 1.1.1.22). Catalysed by UDPglucose 6-dehydrogenase: HX109_14915.
  D-Glucuronate <=> L-Gulonate. L-Gulonate + NADP+ <=> D-Glucuronate + NADPH + H+ (R01481, EC 1.1.1.2). Catalysed by alcohol dehydrogenase (NADP+): HX109_02405.
  Xylitol <=> D-Xylulose. Xylitol + NAD+ <=> D-Xylulose + NADH + H+ (R01896, EC 1.1.1.14). Catalysed by L-iditol 2-dehydrogenase: HX109_11040, HX109_11050.
  D-Xylulose <=> D-Xylulose 5-phosphate. ATP + D-Xylulose <=> ADP + D-Xylulose 5-phosphate (R01639, EC 2.7.1.17). Catalysed by xylulokinase: HX109_10135.
  D-Glucuronate <=> D-Fructuronate (R01482, EC 5.3.1.12). Catalysed by glucuronate isomerase: uxaC (HX109_16190).
  D-Mannonate <=> 2-Dehydro-3-deoxy-D-gluconate. D-Mannonate <=> 2-Dehydro-3-deoxy-D-gluconate + H2O (R05606, EC 4.2.1.8). Catalysed by mannonate dehydratase: uxuA (HX109_16185); mannonate dehydratase: HX109_11805.
  D-Galacturonate <=> D-Tagaturonate (R01983, EC 5.3.1.12). Catalysed by glucuronate isomerase: uxaC.
  L-Xylulose <=> L-Lyxose (R01906, EC 5.3.1.-). Catalysed by L-rhamnose isomerase / sugar isomerase: HX109_02175.
  2,5-Dioxopentanoate => 2-Oxoglutarate. 2,5-Dioxopentanoate + NADP+ + H2O <=> 2-Oxoglutarate + NADPH + H+ (R00264, EC 1.2.1.26). Catalysed by 2,5-dioxopentanoate dehydrogenase: HX109_05320.
  D-Xylose <=> D-Xylulose (R01432, EC 5.3.1.5). Catalysed by xylose isomerase: xylA (HX109_10140).
  5-Dehydro-4-deoxy-D-glucuronate <=> (4S)-4,6-Dihydroxy-2,5-dioxohexanoate (R04383, EC 5.3.1.17). Catalysed by 4-deoxy-L-threo-5-hexosulose-uronate ketol-isomerase: kduI (HX109_05035).
  4-Deoxy-L-threo-hex-4-enopyranuronate <=> 5-Dehydro-4-deoxy-D-glucuronate (R13196, EC 4.2.99.25). Catalysed by unsaturated pyranuronate lyase: HX109_12970.
  D-Ribulose 5-phosphate <=> D-Xylulose 5-phosphate (R01529, EC 5.1.3.1). Catalysed by ribulose-phosphate 3-epimerase: HX109_02120.

This pathway is Pentose and glucuronate interconversions - Galbibacter sp. BG1.
KEGG pathway gaa00040
Class: Metabolism > Carbohydrate metabolism
